Iron-sulfur cluster biosynthesis in Limnohabitans parvus II-B4

Class: Cofactor biosynthesis. Proteins placed by automatic annotation (unreviewed entries).

Member: cysteine desulfurase (EC 2.8.1.7). Genes: iscS (B9Z37_02030, A0A315EBM5)
  (sulfur carrier)-H + L-cysteine = (sulfur carrier)-SH + L-alanine [RHEA:43892]
